# Protein modification > phosphorylation > protein serine/threonine phosphatase superfamily

Organism: Cucumis sativus L.
Source: MapMan bin assignment (PLAZA 5.0)

Protein modification > phosphorylation > protein serine/threonine phosphatase superfamily > PPP Fe-Zn-dependent phosphatase families (37):
CsaV3_1G001420 CsaV3_1G036530 CsaV3_1G043930 CsaV3_1G045580 CsaV3_2G002500 CsaV3_2G006670 CsaV3_2G009800 CsaV3_2G012690 CsaV3_2G016260 CsaV3_2G025230 CsaV3_2G031630 CsaV3_3G000110 CsaV3_3G000120 CsaV3_3G012160 CsaV3_3G014300 CsaV3_3G015100 CsaV3_3G032960 CsaV3_3G043980 CsaV3_4G008720 CsaV3_4G023390 CsaV3_4G031180 CsaV3_5G008430 CsaV3_5G026460 CsaV3_5G029130 CsaV3_5G030180
CsaV3_5G034150 CsaV3_6G001220 CsaV3_6G001450 CsaV3_6G015680 CsaV3_6G022390 CsaV3_6G037020 CsaV3_6G037960 CsaV3_6G038590 CsaV3_6G040010 CsaV3_7G021010 CsaV3_7G034890 CsaV3_UNG153160

Protein modification > phosphorylation > protein serine/threonine phosphatase superfamily > PPM/PP2C Mn/Mg-dependent phosphatase families (50):
CsaV3_1G034580, CsaV3_1G036330, CsaV3_1G038430, CsaV3_1G038460, CsaV3_1G039750, CsaV3_2G003570, CsaV3_2G006810, CsaV3_2G010540, CsaV3_2G013890, CsaV3_2G016210, CsaV3_2G024970, CsaV3_2G033210, CsaV3_3G000550, CsaV3_3G001890, CsaV3_3G003600, CsaV3_3G014600, CsaV3_3G016530, CsaV3_3G022030, CsaV3_3G035300, CsaV3_3G038810, CsaV3_3G043720, CsaV3_3G047510, CsaV3_4G009460, CsaV3_4G025000, CsaV3_4G026720,
CsaV3_4G033570, CsaV3_4G034220, CsaV3_4G035500, CsaV3_4G036320, CsaV3_4G036470, CsaV3_4G037450, CsaV3_5G006460, CsaV3_5G010270, CsaV3_5G034510, CsaV3_6G000080, CsaV3_6G001340, CsaV3_6G003780, CsaV3_6G016880, CsaV3_6G022710, CsaV3_6G028560, CsaV3_6G031110, CsaV3_6G032130, CsaV3_6G047490, CsaV3_6G052400, CsaV3_7G001180, CsaV3_7G004290, CsaV3_7G005840, CsaV3_7G007970, CsaV3_7G030300, CsaV3_7G031840

Identifier: 18.4.25
Parent bin: Protein modification > phosphorylation
Child terms with annotated genes: Protein modification > phosphorylation > protein serine/threonine phosphatase superfamily > PPP Fe-Zn-dependent phosphatase families (37); Protein modification > phosphorylation > protein serine/threonine phosphatase superfamily > PPM/PP2C Mn/Mg-dependent phosphatase families (50)
